N(7)-methylguanine-tRNA biosynthesis in Ornithinicoccus hortensis

Class: tRNA modification. Proteins placed by automatic annotation (unreviewed entries).

Member: tRNA (guanine(46)-N(7))-methyltransferase (EC 2.1.1.33). Genes: trmB (FB467_1978, A0A542YS07)
  guanosine(46) in tRNA + S-adenosyl-L-methionine = N(7)-methylguanosine(46) in tRNA + S-adenosyl-L-homocysteine [RHEA:42708]
